5-phospho-alpha-D-ribose 1-diphosphate biosynthesis in Reyranella soli

Class: Metabolic intermediate biosynthesis. Proteins placed by automatic annotation (unreviewed entries).

Sub-pathway: 5-phospho-alpha-D-ribose 1-diphosphate from D-ribose 5-phosphate (route I)
Step 1 of 1: ribose-phosphate diphosphokinase (EC 2.7.6.1). Genes: prs (RSO01_55260, A0A512NHD6)
  D-ribose 5-phosphate + ATP = 5-phospho-alpha-D-ribose 1-diphosphate + AMP + H(+) [RHEA:15609]
